One subsystem of EMBL GEMs Rheinheimera baltica DSM 14885, a genome-scale metabolic model of Rheinheimera baltica DSM 14885: 5 reactions and 1 gene.
The model file names no subsystems; reactions are grouped by the subsystem or pathway that their identifiers have in BiGG, VMH, KEGG or MetaCyc, so a group may be only a fragment of its pathway.

reaction | equation | compartment | EC | gene rule | PMID
Acetyl CoA C acyltransferase  decanoyl CoA | Acetyl-CoA + Decanoyl CoA <=> 3-Oxododecanoyl-CoA + Coenzyme A | cytosol | 2.3.1.16 | - | -
Acetyl CoA C acyltransferase  dodecanoyl CoA | Acetyl-CoA + Dodecanoyl CoA n C120CoA <=> 3-Oxotetradecanoyl-CoA + Coenzyme A | cytosol | - | - | -
Acyl CoA dehydrogenase  2 methylbutnoyl CoA | O2 + 2 2-Methylbutanoyl-CoA => 2 H2O + 2 Trans-2-Methylbut-2-enoyl-CoA | cytosol | 1.3.99.2 | WP_027669543.1 | -
Acyl CoA dehydrogenase  decanoyl CoA | Nicotinamide adenine dinucleotide + Decanoyl CoA <=> Trans-Dec-2-enoyl-CoA + H+ + Nicotinamide adenine dinucleotide - reduced | cytosol | 1.1.1, 1.3.99.3 | WP_027669543.1 | -
Acyl CoA dehydrogenase  dodecanoyl CoA | Nicotinamide adenine dinucleotide + Dodecanoyl CoA n C120CoA <=> H+ + Nicotinamide adenine dinucleotide - reduced + Trans Dodec 2 enoyl CoA | cytosol | - | WP_027669543.1 | -

Subsystem: Lipids